A KEGG organism pathway
Organism: Metabacillus sediminis (Prokaryotes > Bacteria > Bacilli > Metabacillus)
The steps and any description are KEGG's general ones. This genome's genes are matched to them by orthology.
Only part of this genome's gene assignments is listed here.

Reaction sequence 1 (genes listed for only part of it)
(1) L-Glutamate => L-Glutamyl 5-phosphate. ATP + L-Glutamate <=> ADP + L-Glutamyl 5-phosphate (R00239, EC 2.7.2.11). Catalysed by glutamate 5-kinase: proB (WCV65_11185).
(2) L-Glutamyl 5-phosphate => L-Glutamate 5-semialdehyde. Reaction R03313.
(3) L-Glutamate 5-semialdehyde <=> (S)-1-Pyrroline-5-carboxylate. L-Glutamate 5-semialdehyde <=> (S)-1-Pyrroline-5-carboxylate + H2O (R03314). Non-enzymatic.
(4) (S)-1-Pyrroline-5-carboxylate <=> L-Proline. L-Proline + NADP+ <=> (S)-1-Pyrroline-5-carboxylate + NADPH + H+ (R01251, EC 1.5.1.2). Catalysed by pyrroline-5-carboxylate reductase: proC (WCV65_11190), proC (WCV65_11200), proC (WCV65_12840).

Reaction sequence 2 (genes listed for only part of it)
(1) L-Arginine => Agmatine. Reaction R00566.
(2) Agmatine => Putrescine. Agmatine + H2O <=> Putrescine + Urea (R01157, EC 3.5.3.11). Catalysed by agmatinase: speB (WCV65_20065).
(3) New starting compound: S-Adenosyl-L-methionine => S-Adenosylmethioninamine. S-Adenosyl-L-methionine + H+ <=> S-Adenosylmethioninamine + CO2 (R00178, EC 4.1.1.50). Catalysed by S-adenosylmethionine decarboxylase: speD (WCV65_14945).
(4) S-Adenosylmethioninamine + Putrescine => Spermidine. S-Adenosylmethioninamine + Putrescine <=> 5'-Methylthioadenosine + Spermidine (R01920, EC 2.5.1.16). Catalysed by spermidine synthase: speE (WCV65_20070).

Further reactions
* N4-Acetylaminobutanal => 4-Acetamidobutanoate. N4-Acetylaminobutanal + NAD+ + H2O <=> 4-Acetamidobutanoate + NADH + H+ (R05050, EC 1.2.1.3). Catalysed by aldehyde dehydrogenase (NAD+): WCV65_02040, WCV65_05670.
* (S)-1-Pyrroline-5-carboxylate <=> L-Proline. L-Proline + NAD+ <=> (S)-1-Pyrroline-5-carboxylate + NADH + H+ (R01248, EC 1.5.1.2). Catalysed by pyrroline-5-carboxylate reductase: proC.
* L-Glutamate 5-semialdehyde => L-Glutamate. L-Glutamate 5-semialdehyde + NADP+ + H2O <=> L-Glutamate + NADPH + H+ (R13148, EC 1.2.1.88). Catalysed by 1-pyrroline-5-carboxylate dehydrogenase: pruA (WCV65_02335).
* 4-Aminobutyraldehyde => 4-Aminobutanoate. 4-Aminobutyraldehyde + NADP+ + H2O <=> 4-Aminobutanoate + NADPH + H+ (R01986, EC 1.2.1.3). Catalysed by aldehyde dehydrogenase (NAD+): WCV65_02040, WCV65_05670.
* 4-Aminobutyraldehyde => 4-Aminobutanoate. 4-Aminobutyraldehyde + NAD+ + H2O <=> 4-Aminobutanoate + NADH + H+ (R02549, EC 1.2.1.3). Catalysed by aldehyde dehydrogenase (NAD+): WCV65_02040, WCV65_05670.
* L-Glutamate 5-semialdehyde => L-Glutamate. L-Glutamate 5-semialdehyde + NAD+ + H2O <=> L-Glutamate + NADH + H+ (R00245, EC 1.2.1.88). Catalysed by 1-pyrroline-5-carboxylate dehydrogenase: pruA.
* (S)-1-Pyrroline-5-carboxylate => L-Glutamate. (S)-1-Pyrroline-5-carboxylate + NAD+ + 2 H2O <=> L-Glutamate + NADH + H+ (R00707, EC 1.2.1.88). Catalysed by 1-pyrroline-5-carboxylate dehydrogenase: pruA.
* L-1-Pyrroline-3-hydroxy-5-carboxylate => Hydroxyproline. Hydroxyproline + NAD+ <=> L-1-Pyrroline-3-hydroxy-5-carboxylate + NADH + H+ (R03291, EC 1.5.1.2). Catalysed by pyrroline-5-carboxylate reductase: proC.
* L-1-Pyrroline-3-hydroxy-5-carboxylate => Hydroxyproline. Hydroxyproline + NADP+ <=> L-1-Pyrroline-3-hydroxy-5-carboxylate + NADPH + H+ (R03293, EC 1.5.1.2). Catalysed by pyrroline-5-carboxylate reductase: proC.
* L-4-Hydroxyglutamate semialdehyde => L-erythro-4-Hydroxyglutamate. L-erythro-4-Hydroxyglutamate + NADH + H+ <=> L-4-Hydroxyglutamate semialdehyde + NAD+ + H2O (R05051, EC 1.2.1.88). Catalysed by 1-pyrroline-5-carboxylate dehydrogenase: pruA.
* L-erythro-4-Hydroxyglutamate => (4R)-4-Hydroxy-2-oxoglutarate. D-Aspartate + (4R)-4-Hydroxy-2-oxoglutarate <=> Oxaloacetate + L-erythro-4-Hydroxyglutamate (R05053, EC 2.6.1.21). Catalysed by D-alanine transaminase: dat (WCV65_05750).
* L-1-Pyrroline-3-hydroxy-5-carboxylate => L-erythro-4-Hydroxyglutamate. L-1-Pyrroline-3-hydroxy-5-carboxylate + NAD+ + 2 H2O <=> L-erythro-4-Hydroxyglutamate + NADH + H+ (R04444, EC 1.2.1.88). Catalysed by 1-pyrroline-5-carboxylate dehydrogenase: pruA.
* L-1-Pyrroline-3-hydroxy-5-carboxylate => L-erythro-4-Hydroxyglutamate. L-1-Pyrroline-3-hydroxy-5-carboxylate + NADP+ + 2 H2O <=> L-erythro-4-Hydroxyglutamate + NADPH + H+ (R04445, EC 1.2.1.88). Catalysed by 1-pyrroline-5-carboxylate dehydrogenase: pruA.

Name of this pathway: Arginine and proline metabolism - Metabacillus sediminis
KEGG pathway msee00330
Class: Metabolism > Amino acid metabolism

Modules complete in this genome
* Proline biosynthesis, glutamate => proline (M00015)
* Proline metabolism (M00972)
